One subsystem of EMBL GEMs Actinosynnema mirum DSM 43827, a genome-scale metabolic model of Actinosynnema mirum DSM 43827: 10 reactions and 4 genes.
The model file names no subsystems; reactions are grouped by the subsystem or pathway that their identifiers have in BiGG, VMH, KEGG or MetaCyc, so a group may be only a fragment of its pathway.

1. Murein D,D-carboxypeptidase (murein5p3p) (periplasm), EC 3.4.16.4
   H2O + Two linked disacharide pentapeptide and tripeptide murein units (uncrosslinked, middle of chain) => D-Alanine + Two linked disacharide tetrapeptide and tripeptide murein units (uncrosslinked, middle of chain)  (periplasm)
   Genes: WP_085945004.1

2. Murein polymerizing transglycosylase
   2 Undecaprenyl-diphospho-N-acetylmuramoyl-(N-acetylglucosamine)-L-ala-D-glu-meso-2,6-diaminopimeloyl-D-ala-D-ala [cytosol] => 2 H+ [cytosol] + 2 Undecaprenyl diphosphate [cytosol] + Two linked disacharide pentapeptide murein units (uncrosslinked, middle of chain) [periplasm]
   Genes: WP_015803830.1

3. Murein crosslinking transpeptidase 1A:(A2pm->D-ala) (periplasm)
   Two linked disacharide pentapeptide murein units (uncrosslinked, middle of chain) => D-Alanine + Two disacharide linked murein units, pentapeptide crosslinked tetrapeptide (A2pm->D-ala) (middle of chain)  (periplasm)
   Genes: WP_012782660.1 or WP_015804580.1

4. Murein D,D-carboxypeptidase (murein5px4p) (periplasm), EC 3.4.16.4
   H2O + Two disacharide linked murein units, pentapeptide crosslinked tetrapeptide (A2pm->D-ala) (middle of chain) => D-Alanine + Two disacharide linked murein units, tetrapeptide corsslinked tetrapeptide (A2pm->D-ala) (middle of chain)  (periplasm)
   Genes: WP_085945004.1

5. Murein crosslinking transpeptidase 1B:(A2pm->A2pm) (periplasm)
   Two linked disacharide pentapeptide murein units (uncrosslinked, middle of chain) => D-Alanyl-D-alanine + Two disacharide linked murein units, pentapeptide corsslinked tripeptide (A2pm->A2pm) (middle of chain)  (periplasm)
   Genes: WP_012782660.1

6. Murein D,D-carboxypeptidase (murein5p5p) (periplasm), EC 3.4.16.4
   H2O + Two linked disacharide pentapeptide murein units (uncrosslinked, middle of chain) => D-Alanine + Two linked disacharide pentapeptide and tetrapeptide murein units (uncrosslinked, middle of chain)  (periplasm)
   Genes: WP_085945004.1

7. Murein D,D-carboxypeptidase (murein5p4p) (periplasm), EC 3.4.16.4
   H2O + Two linked disacharide pentapeptide and tetrapeptide murein units (uncrosslinked, middle of chain) => D-Alanine + Two linked disacharide tetrapeptide murein units (uncrosslinked, middle of chain)  (periplasm)
   Genes: WP_085945004.1

8. Murein polymerizing transglycosylase 2 (three linked units)
   Undecaprenyl-diphospho-N-acetylmuramoyl-(N-acetylglucosamine)-L-ala-D-glu-meso-2,6-diaminopimeloyl-D-ala-D-ala [cytosol] + Two linked disacharide pentapeptide murein units (uncrosslinked, middle of chain) [periplasm] => H+ [cytosol] + Undecaprenyl diphosphate [cytosol] + Three linked disacharide pentapeptide murein units (uncrosslinked, middle of chain) [periplasm]

9. Murein crosslinking transpeptidase 1A:(A2pm->D-ala) (periplasm)
   Three linked disacharide pentapeptide murein units (uncrosslinked, middle of chain) => 2 D-Alanine + Three disacharide linked murein units (pentapeptide crosslinked tetrapeptide (A2pm->D-ala) tetrapeptide corsslinked tetrapeptide (A2pm->D-ala)) (middle of chain)  (periplasm)
   Genes: WP_012782660.1 or WP_015804580.1

10. Murein D,D-carboxypeptidase (murein5px4px4p) (periplasm), EC 3.4.16.4
   H2O + Three disacharide linked murein units (pentapeptide crosslinked tetrapeptide (A2pm->D-ala) tetrapeptide corsslinked tetrapeptide (A2pm->D-ala)) (middle of chain) => D-Alanine + Three disacharide linked murein units (tetrapeptide crosslinked tetrapeptide (A2pm->D-ala) & tetrapeptide corsslinked tetrapeptide (A2pm->D-ala)) (middle of chain)  (periplasm)
   Genes: WP_085945004.1

Subsystem: Murein Biosynthesis